# Tyrosine metabolism - Thermospira aquatica
KEGG pathway taqu00350
Organism: Thermospira aquatica (Prokaryotes > Bacteria > Spirochaetota > Thermospira)
The steps and any description are KEGG's general ones. This genome's genes are matched to them by orthology.
Only part of this genome's gene assignments is listed here.
Class: Metabolism > Amino acid metabolism

[Reactions]
  L-Tyrosine <=> 3-(4-Hydroxyphenyl)pyruvate. L-Tyrosine + 2-Oxoglutarate <=> 3-(4-Hydroxyphenyl)pyruvate + L-Glutamate (R00734, EC 2.6.1.1). Catalysed by aspartate aminotransferase: KDW03_11980.
